Glycogen biosynthesis in Salinimonas sediminis

Class: Glycan biosynthesis. Proteins placed by automatic annotation (unreviewed entries).

Member: glucose-1-phosphate adenylyltransferase (EC 2.7.7.27). Genes: glgC (D0Y50_07570, A0A346NL28)
  alpha-D-glucose 1-phosphate + ATP + H(+) = ADP-alpha-D-glucose + diphosphate [RHEA:12120]
Member: starch synthase (EC 2.4.1.21). Genes: glgA (D0Y50_18130, A0A346NRE1)
  [(1->4)-alpha-D-glucosyl](n) + ADP-alpha-D-glucose = [(1->4)-alpha-D-glucosyl](n+1) + ADP + H(+) [RHEA:18189]
Other members. Genes: glgB (D0Y50_10945, A0A346NMR8)
